# Cell wall organisation > cutin and suberin > cuticular lipid formation > alkane-forming pathway > CER1-CER3 alkane-forming complex

Organism: Triticum turgidum
Source: MapMan bin assignment (PLAZA 5.0)

Cell wall organisation > cutin and suberin > cuticular lipid formation > alkane-forming pathway > CER1-CER3 alkane-forming complex > aldehyde decarbonylase component CER1 (10):
TRITD1Bv1G097330, TRITD7Av1G031360, TRITD6Bv1G133610, TRITD1Av1G092520, TRITD1Av1G092530, TRITD6Av1G218420, TRITD6Av1G145080, TRITD2Av1G227710, TRITD2Bv1G189380, TRITD1Bv1G097260

Cell wall organisation > cutin and suberin > cuticular lipid formation > alkane-forming pathway > CER1-CER3 alkane-forming complex > aldehyde-generating component CER3 (6):
TRITD6Av1G055130, TRITD5Av1G141680, TRITD5Bv1G131170, TRITD7Av1G261390, TRITD7Bv1G211580, TRITD6Bv1G066050

Cell wall organisation > cutin and suberin > cuticular lipid formation > alkane-forming pathway > CER1-CER3 alkane-forming complex > electron supply module (15):
TRITD5Bv1G200750, TRITD1Bv1G117760, TRITD3Av1G208780, TRITD7Bv1G183760, TRITD1Bv1G172300, TRITD6Bv1G140470, TRITD3Av1G281830, TRITD7Av1G235350, TRITD5Bv1G088710, TRITD5Av1G106080, TRITD1Av1G184140, TRITD6Av1G154560, TRITD3Bv1G189100, TRITD5Av1G204810, TRITD3Bv1G277300

Identifier: 21.9.1.7.1
Parent bin: Cell wall organisation > cutin and suberin > cuticular lipid formation > alkane-forming pathway
Child terms with annotated genes: Cell wall organisation > cutin and suberin > cuticular lipid formation > alkane-forming pathway > CER1-CER3 alkane-forming complex > aldehyde decarbonylase component CER1 (10); Cell wall organisation > cutin and suberin > cuticular lipid formation > alkane-forming pathway > CER1-CER3 alkane-forming complex > aldehyde-generating component CER3 (6); Cell wall organisation > cutin and suberin > cuticular lipid formation > alkane-forming pathway > CER1-CER3 alkane-forming complex > electron supply module (15)
